A KEGG organism pathway
Organism: Molothrus ater (brown-headed cowbird) (Eukaryotes > Animals > Birds > Passeriformes)
Derived from the reference map by orthology, which does not show that the pathway is active here.
Only part of this genome's gene assignments is listed here.

Reaction sequence 1 (genes listed for only part of it):
1. trans,trans-Farnesyl diphosphate => Presqualene diphosphate. 2 trans,trans-Farnesyl diphosphate <=> Diphosphate + Presqualene diphosphate (R00702, EC 2.5.1.21). Catalysed by farnesyl-diphosphate farnesyltransferase: FDFT1 (118685007).
2. Presqualene diphosphate => Squalene. Presqualene diphosphate + NADPH + H+ <=> Diphosphate + Squalene + NADP+ (R02872, EC 2.5.1.21). Catalysed by farnesyl-diphosphate farnesyltransferase: FDFT1.
3. Squalene => (S)-2,3-Epoxysqualene. Squalene + Oxygen + [Reduced NADPH---hemoprotein reductase] <=> (S)-2,3-Epoxysqualene + [Oxidized NADPH---hemoprotein reductase] + H2O (R02874, EC 1.14.14.17). Catalysed by squalene monooxygenase: SQLE (118702008).
4. (S)-2,3-Epoxysqualene <=> Lanosterol (R03199, EC 5.4.99.7). Catalysed by lanosterol synthase: LSS (118689041).
5. Lanosterol => 4,4-Dimethyl-5alpha-cholesta-8,14,24-trien-3beta-ol. Reaction R05640.
6. 4,4-Dimethyl-5alpha-cholesta-8,14,24-trien-3beta-ol => 14-Demethyllanosterol. 14-Demethyllanosterol + NADP+ <=> 4,4-Dimethyl-5alpha-cholesta-8,14,24-trien-3beta-ol + NADPH + H+ (R05639, EC 1.3.1.70). Catalysed by Delta14-sterol reductase (lamin-B receptor): LBR (118684988).
7. 14-Demethyllanosterol => 4alpha-Methylzymosterol-4-carboxylate. 14-Demethyllanosterol + 6 Ferrocytochrome b5 + 3 Oxygen + 6 H+ <=> 4alpha-Methylzymosterol-4-carboxylate + 6 Ferricytochrome b5 + 4 H2O (R07509, EC 1.14.18.9). Catalysed by methylsterol monooxygenase: MSMO1 (118686100).
8. 4alpha-Methylzymosterol-4-carboxylate => 3-Keto-4-methylzymosterol. 4alpha-Methylzymosterol-4-carboxylate + NADP+ <=> 3-Keto-4-methylzymosterol + NADPH + H+ + CO2 (R07494, EC 1.1.1.170). Catalysed by sterol-4alpha-carboxylate 3-dehydrogenase (decarboxylating): NSDHL (118698872).
9. 3-Keto-4-methylzymosterol => 4alpha-Methylzymosterol. Reaction R07495.
10. 4alpha-Methylzymosterol => 4alpha-Carboxy-5alpha-cholesta-8,24-dien-3beta-ol. 4alpha-Methylzymosterol + 6 Ferrocytochrome b5 + 3 Oxygen + 6 H+ <=> 4alpha-Carboxy-5alpha-cholesta-8,24-dien-3beta-ol + 6 Ferricytochrome b5 + 4 H2O (R12403, EC 1.14.18.9). Catalysed by methylsterol monooxygenase: MSMO1.
11. 4alpha-Carboxy-5alpha-cholesta-8,24-dien-3beta-ol => Zymosterone. 4alpha-Carboxy-5alpha-cholesta-8,24-dien-3beta-ol + NADP+ <=> Zymosterone + NADPH + H+ + CO2 (R12404, EC 1.1.1.170). Catalysed by sterol-4alpha-carboxylate 3-dehydrogenase (decarboxylating): NSDHL.
12. Zymosterone => Zymosterol. Reaction R12405.
13. Zymosterol <=> 5alpha-Cholest-8-en-3beta-ol. Zymosterol + NADPH + H+ <=> 5alpha-Cholest-8-en-3beta-ol + NADP+ (R07498, EC 1.3.1.72). Catalysed by Delta24-sterol reductase: DHCR24 (118689532).
14. 5alpha-Cholest-8-en-3beta-ol => Lathosterol. Reaction R03353.
15. Lathosterol => 7-Dehydrocholesterol. Lathosterol + 2 Ferrocytochrome b5 + Oxygen + 2 H+ <=> 7-Dehydrocholesterol + 2 Ferricytochrome b5 + 2 H2O (R07215, EC 1.14.19.20). Catalysed by Delta7-sterol 5-desaturase: SC5D (118695817).
16. 7-Dehydrocholesterol => Cholesterol. Reaction R01451 or R01456.

Further reactions:
- Delta7-Avenasterol => 5-Dehydroavenasterol. Delta7-Avenasterol + 2 Ferrocytochrome b5 + Oxygen + 2 H+ <=> 5-Dehydroavenasterol + 2 Ferricytochrome b5 + 2 H2O (R07486, EC 1.14.19.20). Catalysed by Delta7-sterol 5-desaturase: SC5D.
- Isofucosterol => beta-Sitosterol. Isofucosterol + NADPH + H+ <=> beta-Sitosterol + NADP+ (R07488, EC 1.3.1.-). Catalysed by Delta24-sterol reductase: DHCR24.
- Episterol => 5-Dehydroepisterol. Episterol + 2 Ferrocytochrome b5 + Oxygen + 2 H+ <=> 5-Dehydroepisterol + 2 Ferricytochrome b5 + 2 H2O (R07491, EC 1.14.19.20). Catalysed by Delta7-sterol 5-desaturase: SC5D.
- 24-Methylenecholesterol => Campesterol. 24-Methylenecholesterol + NADPH + H+ <=> Campesterol + NADP+ (R07493, EC 1.3.1.-). Catalysed by Delta24-sterol reductase: DHCR24.
- Episterol => 5,7,24(28)-Ergostatrienol. Episterol + 2 Ferrocytochrome b5 + Oxygen + 2 H+ <=> 5,7,24(28)-Ergostatrienol + 2 Ferricytochrome b5 + 2 H2O (R07505). Catalysed by Delta7-sterol 5-desaturase: SC5D.
- 24-Methylenecholesterol => 24-epi-Campesterol. 24-Methylenecholesterol + NADPH + H+ <=> 24-epi-Campesterol + NADP+ (R11096, EC 1.3.1.-). Catalysed by Delta24-sterol reductase: DHCR24.
- Lanosterol <=> 24,25-Dihydrolanosterol. Lanosterol + NADPH + H+ <=> 24,25-Dihydrolanosterol + NADP+ (R03689, EC 1.3.1.72). Catalysed by Delta24-sterol reductase: DHCR24.
- 14-Demethyllanosterol <=> 4,4-Dimethyl-5alpha-cholesta-8-en-3beta-ol. 14-Demethyllanosterol + NADPH + H+ <=> 4,4-Dimethyl-5alpha-cholesta-8-en-3beta-ol + NADP+ (R07499, EC 1.3.1.72). Catalysed by Delta24-sterol reductase: DHCR24.
- 7-Dehydrodesmosterol <=> 7-Dehydrocholesterol. 7-Dehydrodesmosterol + NADPH + H+ <=> 7-Dehydrocholesterol + NADP+ (R07507, EC 1.3.1.72). Catalysed by Delta24-sterol reductase: DHCR24.
- Lathosterol <=> 5alpha-Cholesta-7,24-dien-3beta-ol. Lathosterol + NADP+ <=> 5alpha-Cholesta-7,24-dien-3beta-ol + NADPH + H+ (R05703, EC 1.3.1.72). Catalysed by Delta24-sterol reductase: DHCR24.
- Cholesterol <=> Desmosterol. Cholesterol + NADP+ <=> Desmosterol + H+ + NADPH (R01457, EC 1.3.1.72). Catalysed by Delta24-sterol reductase: DHCR24.
- Calcidiol => Secalciferol. Calcidiol + 2 Reduced adrenal ferredoxin + 2 H+ + Oxygen <=> Secalciferol + 2 Oxidized adrenal ferredoxin + H2O (R09516, EC 1.14.15.16). Catalysed by vitamin D3 24-hydroxylase: 118694546.
- Calcitriol => Calcitetrol. Calcitriol + 2 Reduced adrenal ferredoxin + 2 H+ + Oxygen <=> Calcitetrol + 2 Oxidized adrenal ferredoxin + H2O (R09515, EC 1.14.15.16). Catalysed by vitamin D3 24-hydroxylase: 118694546.

The pathway described above: Steroid biosynthesis - Molothrus ater (brown-headed cowbird)
KEGG pathway mate00100
Class: Metabolism > Lipid metabolism
